D-ribose degradation in Paucilactobacillus oligofermentans DSM 15707 = LMG 22743

Class: Carbohydrate metabolism. Proteins placed by automatic annotation (unreviewed entries).

Sub-pathway: D-ribose 5-phosphate from beta-D-ribopyranose
Step 1 of 2: D-ribose pyranase (EC 5.4.99.62). Genes: rbsD (FC70_GL000854, A0A0R1RKI4)
  beta-D-ribopyranose = beta-D-ribofuranose [RHEA:25432]
Step 2 of 2: ribokinase (EC 2.7.1.15). Genes: rbsK (FC70_GL000684, A0A0R1RDE8), rbsK (FC70_GL000856, A0A0R1REV1)
  D-ribose + ATP = D-ribose 5-phosphate + ADP + H(+) [RHEA:13697]
